Regulon: LOC107818319 targets
Species: Nicotiana tabacum
Database: PlantRegMap

Genes with the motif in their promoter (1324):
LOC107759145, LOC107759163, LOC107759191, LOC107759251, LOC107759356, LOC107759359, LOC107759410, LOC107759414, LOC107759536, LOC107759589, LOC107759626, LOC107759635, LOC107759703, LOC107759710, LOC107759727, LOC107759755, LOC107759801, LOC107759825, LOC107759869, LOC107759900, LOC107759920, LOC107759924, LOC107759987, LOC107759989, LOC107760026,
LOC107760030, LOC107760095, LOC107760099, LOC107760110, LOC107760143, LOC107760144, LOC107760224, LOC107760370, LOC107760399, LOC107760401, LOC107760448, LOC107760468, LOC107760518, LOC107760590, LOC107760609, LOC107760653, LOC107760824, LOC107760914, LOC107760915, LOC107760944, LOC107760955, LOC107761076, LOC107761082, LOC107761184, LOC107761293,
LOC107761351, LOC107761376, LOC107761613, LOC107761624, LOC107761701, LOC107761703, LOC107761737, LOC107761804, LOC107762005, LOC107762025, LOC107762028, LOC107762055, LOC107762150, LOC107762307, LOC107762333, LOC107762371, LOC107762427, LOC107762495, LOC107762508, LOC107762550, LOC107762673, LOC107762674, LOC107762765, LOC107762812, LOC107762821,
LOC107762970, LOC107762982, LOC107763028, LOC107763105, LOC107763121, LOC107763232, LOC107763244, LOC107763315, LOC107763327, LOC107763434, LOC107763486, LOC107763556, LOC107763732, LOC107763740, LOC107763790, LOC107763847, LOC107763859, LOC107763996, LOC107764000, LOC107764015, LOC107764016, LOC107764179, LOC107764310, LOC107764343, LOC107764442,
LOC107764638, LOC107764775, LOC107764792, LOC107764933, LOC107764955, LOC107764998, LOC107765040, LOC107765336, LOC107765424, LOC107765440, LOC107765523, LOC107765532, LOC107765540, LOC107765601, LOC107765633, LOC107765655, LOC107765672, LOC107765759, LOC107766041, LOC107766056, LOC107766169, LOC107766172, LOC107766185, LOC107766235, LOC107766500,
LOC107766508, LOC107766677, LOC107766730, LOC107766829, LOC107766847, LOC107766888, LOC107767029, LOC107767094, LOC107767101, LOC107767237, LOC107767240, LOC107767250, LOC107767257, LOC107767310, LOC107767323, LOC107767407, LOC107767418, LOC107767428, LOC107767516, LOC107767517, LOC107767565, LOC107767598, LOC107767604, LOC107767607, LOC107767669,
LOC107767670, LOC107767681, LOC107767716, LOC107767766, LOC107767784, LOC107767818, LOC107767877, LOC107767907, LOC107767927, LOC107767985, LOC107768002, LOC107768131, LOC107768294, LOC107768307, LOC107768420, LOC107768430, LOC107768466, LOC107768491, LOC107768550, LOC107768653, LOC107768667, LOC107768682, LOC107768744, LOC107768752, LOC107768798,
LOC107768800, LOC107768809, LOC107768890, LOC107768942, LOC107768961, LOC107769077, LOC107769281, LOC107769303, LOC107769319, LOC107769320, LOC107769362, LOC107769401, LOC107769428, LOC107769513, LOC107769515, LOC107769559, LOC107769621, LOC107769876, LOC107769898, LOC107769953, LOC107770019, LOC107770049, LOC107770115, LOC107770173, LOC107770194,
LOC107770212, LOC107770214, LOC107770253, LOC107770254, LOC107770272, LOC107770323, LOC107770470, LOC107770555, LOC107770675, LOC107770717, LOC107770931, LOC107771106, LOC107771174, LOC107771194, LOC107771213, LOC107771227, LOC107771254, LOC107771333, LOC107771337, LOC107771371, LOC107771379, LOC107771458, LOC107771549, LOC107771670, LOC107771686,
LOC107771832, LOC107771848, LOC107771871, LOC107771893, LOC107771976, LOC107772087, LOC107772106, LOC107772143, LOC107772179, LOC107772276, LOC107772325, LOC107772380, LOC107772502, LOC107772539, LOC107772553, LOC107772694, LOC107772764, LOC107772910, LOC107773150, LOC107773173, LOC107773189, LOC107773296, LOC107773313, LOC107773519, LOC107773541,
LOC107773625, LOC107773737, LOC107773790, LOC107773812, LOC107773815, LOC107773881, LOC107773913, LOC107773920, LOC107773952, LOC107773963, LOC107773974, LOC107774036, LOC107774099, LOC107774130, LOC107774183, LOC107774184, LOC107774214, LOC107774236, LOC107774250, LOC107774266, LOC107774298, LOC107774300, LOC107774302, LOC107774352, LOC107774392,
LOC107774448, LOC107774452, LOC107774510, LOC107774514, LOC107774562, LOC107774755, LOC107774807, LOC107774889, LOC107774893, LOC107774916, LOC107774965, LOC107775168, LOC107775185, LOC107775202, LOC107775273, LOC107775303, LOC107775522, LOC107775577, LOC107775616, LOC107775650, LOC107775653, LOC107775693, LOC107775741, LOC107775903, LOC107775925,
LOC107776111, LOC107776114, LOC107776190, LOC107776206, LOC107776271, LOC107776346, LOC107776370, LOC107776453, LOC107776486, LOC107776549, LOC107776709, LOC107776774, LOC107776781, LOC107776821, LOC107776833, LOC107776906, LOC107776981, LOC107777057, LOC107777101, LOC107777187, LOC107777203, LOC107777276, LOC107777332, LOC107777352, LOC107777546,
LOC107777589, LOC107777591, LOC107777648, LOC107777693, LOC107777768, LOC107777933, LOC107777941, LOC107777976, LOC107778110, LOC107778151, LOC107778294, LOC107778349, LOC107778370, LOC107778426, LOC107778473, LOC107778580, LOC107778594, LOC107778685, LOC107778717, LOC107778909, LOC107778948, LOC107779131, LOC107779213, LOC107779314, LOC107779370,
LOC107779475, LOC107779490, LOC107779491, LOC107779500, LOC107779554, LOC107779573, LOC107779742, LOC107779766, LOC107779812, LOC107779825, LOC107779937, LOC107780011, LOC107780038, LOC107780113, LOC107780177, LOC107780241, LOC107780257, LOC107780397, LOC107780480, LOC107780514, LOC107780530, LOC107780590, LOC107780601, LOC107780667, LOC107780700,
LOC107780705, LOC107780722, LOC107780764, LOC107780792, LOC107780819, LOC107780821, LOC107780886, LOC107780943, LOC107781042, LOC107781082, LOC107781092, LOC107781182, LOC107781196, LOC107781218, LOC107781257, LOC107781298, LOC107781305, LOC107781334, LOC107781335, LOC107781356, LOC107781692, LOC107781827, LOC107781834, LOC107781915, LOC107781978,
LOC107782031, LOC107782119, LOC107782217, LOC107782378, LOC107782469, LOC107782563, LOC107782701, LOC107782713, LOC107782760, LOC107782825, LOC107782900, LOC107782903, LOC107782927, LOC107782995, LOC107783021, LOC107783371, LOC107783456, LOC107783480, LOC107783545, LOC107783698, LOC107783718, LOC107783752, LOC107783808, LOC107783813, LOC107783837,
LOC107783984, LOC107784020, LOC107784023, LOC107784055, LOC107784127, LOC107784186, LOC107784291, LOC107784306, LOC107784475, LOC107784556, LOC107784634, LOC107784643, LOC107784815, LOC107784830, LOC107784840, LOC107784894, LOC107784949, LOC107784995, LOC107784999, LOC107785057, LOC107785185, LOC107785250, LOC107785329, LOC107785330, LOC107785334,
LOC107785350, LOC107785373, LOC107785435, LOC107785458, LOC107785564, LOC107785673, LOC107785705, LOC107785773, LOC107785790, LOC107785800, LOC107785831, LOC107785873, LOC107785928, LOC107785962, LOC107786011, LOC107786059, LOC107786236, LOC107786248, LOC107786336, LOC107786390, LOC107786416, LOC107786436, LOC107786437, LOC107786513, LOC107786514,
LOC107786538, LOC107786601, LOC107786710, LOC107786769, LOC107786944, LOC107786997, LOC107787053, LOC107787059, LOC107787069, LOC107787182, LOC107787200, LOC107787275, LOC107787293, LOC107787299, LOC107787342, LOC107787375, LOC107787389, LOC107787407, LOC107787417, LOC107787437, LOC107787456, LOC107787485, LOC107787535, LOC107787573, LOC107787574,
LOC107787585, LOC107787613, LOC107787685, LOC107787827, LOC107787830, LOC107787929, LOC107787935, LOC107788087, LOC107788135, LOC107788182, LOC107788263, LOC107788287, LOC107788324, LOC107788381, LOC107788382, LOC107788462, LOC107788535, LOC107788570, LOC107788587, LOC107788701, LOC107788774, LOC107788786, LOC107788880, LOC107788887, LOC107788910,
LOC107789020, LOC107789031, LOC107789104, LOC107789120, LOC107789149, LOC107789166, LOC107789222, LOC107789225, LOC107789257, LOC107789277, LOC107789291, LOC107789368, LOC107789382, LOC107789459, LOC107789493, LOC107789603, LOC107789699, LOC107789826, LOC107789832, LOC107789889, LOC107790050, LOC107790155, LOC107790231, LOC107790264, LOC107790293,
LOC107790462, LOC107790566, LOC107790568, LOC107790575, LOC107790592, LOC107790629, LOC107790659, LOC107790723, LOC107790739, LOC107790834, LOC107790944, LOC107790949, LOC107790969, LOC107791126, LOC107791371, LOC107791513, LOC107791534, LOC107791549, LOC107791631, LOC107791649, LOC107791656, LOC107791659, LOC107791750, LOC107791841, LOC107791857,
LOC107791942, LOC107791963, LOC107792026, LOC107792027, LOC107792088, LOC107792127, LOC107792153, LOC107792247, LOC107792511, LOC107792584, LOC107792586, LOC107792623, LOC107792725, LOC107792745, LOC107792810, LOC107792861, LOC107793013, LOC107793144, LOC107793203, LOC107793243, LOC107793299, LOC107793312, LOC107793318, LOC107793435, LOC107793537,
LOC107793606, LOC107793615, LOC107793628, LOC107793645, LOC107793767, LOC107793838, LOC107793868, LOC107793995, LOC107794017, LOC107794070, LOC107794112, LOC107794196, LOC107794235, LOC107794295, LOC107794428, LOC107794440, LOC107794449, LOC107794545, LOC107794613, LOC107794653, LOC107794711, LOC107794722, LOC107794808, LOC107794904, LOC107794968,
LOC107794998, LOC107795050, LOC107795092, LOC107795120, LOC107795123, LOC107795236, LOC107795258, LOC107795358, LOC107795359, LOC107795556, LOC107795577, LOC107795610, LOC107795647, LOC107796035, LOC107796049, LOC107796068, LOC107796083, LOC107796095, LOC107796189, LOC107796264, LOC107796272, LOC107796382, LOC107796395, LOC107796410, LOC107796414,
LOC107796421, LOC107796439, LOC107796451, LOC107796465, LOC107796573, LOC107796682, LOC107796715, LOC107796750, LOC107796816, LOC107796825, LOC107796894, LOC107796946, LOC107797030, LOC107797110, LOC107797233, LOC107797246, LOC107797279, LOC107797371, LOC107797390, LOC107797397, LOC107797401, LOC107797420, LOC107797448, LOC107797501, LOC107797556,
LOC107797603, LOC107797712, LOC107797780, LOC107797834, LOC107797857, LOC107797873, LOC107797894, LOC107797983, LOC107798063, LOC107798079, LOC107798105, LOC107798242, LOC107798335, LOC107798354, LOC107798395, LOC107798461, LOC107798513, LOC107798662, LOC107798679, LOC107798715, LOC107798755, LOC107798983, LOC107798988, LOC107799009, LOC107799035,
LOC107799092, LOC107799152, LOC107799288, LOC107799306, LOC107799339, LOC107799448, LOC107799462, LOC107799496, LOC107799596, LOC107799671, LOC107799705, LOC107799715, LOC107799719, LOC107799741, LOC107799803, LOC107799834, LOC107799837, LOC107799918, LOC107799941, LOC107800198, LOC107800241, LOC107800309, LOC107800317, LOC107800537, LOC107800596,
LOC107800615, LOC107800789, LOC107800837, LOC107800916, LOC107800965, LOC107800975, LOC107801075, LOC107801156, LOC107801329, LOC107801331, LOC107801336, LOC107801430, LOC107801449, LOC107801452, LOC107801507, LOC107801585, LOC107801601, LOC107801786, LOC107801936, LOC107802002, LOC107802054, LOC107802111, LOC107802137, LOC107802140, LOC107802159,
LOC107802169, LOC107802230, LOC107802248, LOC107802304, LOC107802418, LOC107802427, LOC107802490, LOC107802561, LOC107802580, LOC107802584, LOC107802601, LOC107802699, LOC107802788, LOC107802864, LOC107802923, LOC107802972, LOC107803059, LOC107803071, LOC107803159, LOC107803213, LOC107803226, LOC107803258, LOC107803298, LOC107803305, LOC107803313,
LOC107803356, LOC107803364, LOC107803424, LOC107803485, LOC107803687, LOC107803734, LOC107803756, LOC107803798, LOC107803893, LOC107804016, LOC107804044, LOC107804064, LOC107804107, LOC107804155, LOC107804223, LOC107804233, LOC107804255, LOC107804285, LOC107804291, LOC107804293, LOC107804339, LOC107804384, LOC107804538, LOC107804593, LOC107804773,
LOC107804901, LOC107804961, LOC107804975, LOC107805001, LOC107805027, LOC107805092, LOC107805146, LOC107805368, LOC107805442, LOC107805459, LOC107805476, LOC107805484, LOC107805486, LOC107805496, LOC107805642, LOC107805652, LOC107805658, LOC107805724, LOC107805807, LOC107805979, LOC107806018, LOC107806035, LOC107806103, LOC107806131, LOC107806249,
LOC107806266, LOC107806324, LOC107806361, LOC107806603, LOC107806651, LOC107806690, LOC107806749, LOC107806750, LOC107806759, LOC107806788, LOC107806960, LOC107807140, LOC107807215, LOC107807236, LOC107807244, LOC107807260, LOC107807283, LOC107807396, LOC107807416, LOC107807476, LOC107807811, LOC107807813, LOC107808148, LOC107808218, LOC107808272,
LOC107808315, LOC107808349, LOC107808368, LOC107808466, LOC107808558, LOC107808570, LOC107808649, LOC107808676, LOC107808867, LOC107808904, LOC107808909, LOC107808922, LOC107808935, LOC107809014, LOC107809031, LOC107809051, LOC107809179, LOC107809271, LOC107809277, LOC107809326, LOC107809331, LOC107809447, LOC107809499, LOC107809526, LOC107809577,
LOC107809614, LOC107809708, LOC107809717, LOC107809769, LOC107809775, LOC107809880, LOC107809951, LOC107810159, LOC107810173, LOC107810282, LOC107810310, LOC107810333, LOC107810366, LOC107810375, LOC107810486, LOC107810491, LOC107810550, LOC107810613, LOC107810758, LOC107810810, LOC107810836, LOC107810971, LOC107810979, LOC107810987, LOC107811030,
LOC107811063, LOC107811171, LOC107811188, LOC107811343, LOC107811521, LOC107811530, LOC107811556, LOC107811657, LOC107811691, LOC107811703, LOC107811733, LOC107811847, LOC107811867, LOC107811889, LOC107811897, LOC107811966, LOC107812092, LOC107812159, LOC107812219, LOC107812293, LOC107812305, LOC107812366, LOC107812379, LOC107812487, LOC107812539,
LOC107812583, LOC107812590, LOC107812700, LOC107812816, LOC107812901, LOC107812968, LOC107812998, LOC107813036, LOC107813090, LOC107813116, LOC107813162, LOC107813307, LOC107813321, LOC107813362, LOC107813374, LOC107813429, LOC107813478, LOC107813487, LOC107813565, LOC107813682, LOC107813747, LOC107813750, LOC107814042, LOC107814101, LOC107814166,
LOC107814252, LOC107814431, LOC107814546, LOC107814555, LOC107814600, LOC107814606, LOC107814619, LOC107814656, LOC107814726, LOC107814743, LOC107814790, LOC107814820, LOC107814891, LOC107814892, LOC107814956, LOC107815015, LOC107815061, LOC107815172, LOC107815264, LOC107815318, LOC107815350, LOC107815408, LOC107815425, LOC107815444, LOC107815447,
LOC107815622, LOC107815680, LOC107815728, LOC107815749, LOC107815765, LOC107815931, LOC107815944, LOC107815966, LOC107816033, LOC107816084, LOC107816118, LOC107816141, LOC107816184, LOC107816264, LOC107816358, LOC107816398, LOC107816461, LOC107816530, LOC107816599, LOC107816656, LOC107816714, LOC107816762, LOC107816795, LOC107816839, LOC107816876,
LOC107816953, LOC107816968, LOC107816973, LOC107817004, LOC107817084, LOC107817157, LOC107817186, LOC107817216, LOC107817243, LOC107817276, LOC107817292, LOC107817323, LOC107817342, LOC107817347, LOC107817387, LOC107817455, LOC107817515, LOC107817517, LOC107817571, LOC107817621, LOC107817630, LOC107817654, LOC107817681, LOC107817770, LOC107817782,
LOC107817803, LOC107817853, LOC107817864, LOC107817894, LOC107817900, LOC107817904, LOC107817936, LOC107818074, LOC107818123, LOC107818182, LOC107818209, LOC107818274, LOC107818296, LOC107818297, LOC107818301, LOC107818340, LOC107818372, LOC107818394, LOC107818468, LOC107818493, LOC107818620, LOC107818632, LOC107818743, LOC107818754, LOC107818777,
LOC107818808, LOC107818949, LOC107819074, LOC107819100, LOC107819102, LOC107819221, LOC107819301, LOC107819407, LOC107819427, LOC107819566, LOC107819610, LOC107819611, LOC107819613, LOC107819662, LOC107819683, LOC107819746, LOC107819826, LOC107819928, LOC107819986, LOC107819987, LOC107820040, LOC107820045, LOC107820056, LOC107820111, LOC107820121,
LOC107820244, LOC107820301, LOC107820343, LOC107820391, LOC107820430, LOC107820515, LOC107820516, LOC107820542, LOC107820591, LOC107820738, LOC107820760, LOC107820794, LOC107820803, LOC107820856, LOC107820948, LOC107820956, LOC107821015, LOC107821085, LOC107821249, LOC107821298, LOC107821326, LOC107821346, LOC107821457, LOC107821465, LOC107821511,
LOC107821552, LOC107821610, LOC107821651, LOC107821682, LOC107821686, LOC107821733, LOC107821747, LOC107821780, LOC107821786, LOC107821811, LOC107821867, LOC107821936, LOC107822002, LOC107822056, LOC107822090, LOC107822107, LOC107822151, LOC107822188, LOC107822427, LOC107822472, LOC107822539, LOC107822575, LOC107822729, LOC107822730, LOC107822732,
LOC107822745, LOC107822760, LOC107822863, LOC107822873, LOC107822876, LOC107822925, LOC107822972, LOC107823033, LOC107823079, LOC107823199, LOC107823259, LOC107823324, LOC107823371, LOC107823381, LOC107823417, LOC107823469, LOC107823477, LOC107823482, LOC107823505, LOC107823566, LOC107823748, LOC107823827, LOC107823858, LOC107823866, LOC107823959,
LOC107823960, LOC107824022, LOC107824041, LOC107824080, LOC107824158, LOC107824166, LOC107824239, LOC107824259, LOC107824409, LOC107824445, LOC107824518, LOC107824527, LOC107824529, LOC107824577, LOC107824592, LOC107824807, LOC107824879, LOC107825063, LOC107825205, LOC107825275, LOC107825284, LOC107825387, LOC107825399, LOC107825405, LOC107825497,
LOC107825546, LOC107825549, LOC107825661, LOC107825663, LOC107825691, LOC107825732, LOC107825782, LOC107825854, LOC107825939, LOC107826007, LOC107826062, LOC107826063, LOC107826071, LOC107826096, LOC107826119, LOC107826141, LOC107826202, LOC107826216, LOC107826250, LOC107826256, LOC107826290, LOC107826582, LOC107826708, LOC107826928, LOC107826939,
LOC107826957, LOC107826991, LOC107827037, LOC107827062, LOC107827068, LOC107827107, LOC107827113, LOC107827190, LOC107827239, LOC107827275, LOC107827307, LOC107827361, LOC107827403, LOC107827426, LOC107827432, LOC107827437, LOC107827442, LOC107827523, LOC107827571, LOC107827704, LOC107827720, LOC107827738, LOC107827776, LOC107827820, LOC107827855,
LOC107827898, LOC107827915, LOC107827917, LOC107827988, LOC107828104, LOC107828162, LOC107828230, LOC107828274, LOC107828347, LOC107828416, LOC107828419, LOC107828439, LOC107828587, LOC107828611, LOC107828679, LOC107828735, LOC107828955, LOC107828980, LOC107829017, LOC107829021, LOC107829070, LOC107829259, LOC107829283, LOC107829346, LOC107829519,
LOC107829560, LOC107829617, LOC107829677, LOC107829703, LOC107829757, LOC107829818, LOC107829821, LOC107829908, LOC107830113, LOC107830161, LOC107830186, LOC107830198, LOC107830209, LOC107830310, LOC107830370, LOC107830548, LOC107830552, LOC107830557, LOC107830679, LOC107830683, LOC107830722, LOC107830769, LOC107830830, LOC107830841, LOC107830945,
LOC107830989, LOC107830997, LOC107831048, LOC107831339, LOC107831446, LOC107831555, LOC107831608, LOC107831639, LOC107831677, LOC107831799, LOC107831816, LOC107831887, LOC107831905, LOC107832017, LOC107832030, LOC107832135, LOC107832172, LOC107832177, LOC107832182, LOC107832217, LOC107832231, LOC107832271, LOC107832335, LOC107832351, LOC107832390,
LOC107832468, LOC107832593, LOC107832646, LOC107832659, ndhC, orf110a, psbC, rps2, TRNAA-AGC, TRNAA-CGC, TRNAA-UGC, TRNAC-GCA, TRNAH-GUG, TRNAI-AAU, TRNAL-CAA, TRNAL-CAG, TRNAL-UAA, TRNAP-CGG, TRNAQ-CUG, TRNAR-ACG, TRNAS-UGA, TRNAT-AGU, TRNAV-CAC, trnI(cau)
